# Tp5g12400 targets

Organism: Thellungiella parvula
Source: PlantRegMap
Method: promoter motif matches that lie in conserved elements or pass the FunTFBS conservation filter

Targets with a functional binding site (FunTFBS) (19):
Tp3g21930, Tp7g19560, Tp1g14260, Tp5g29250, Tp6g24970, Tp6g34120, Tp5g35510, Tp3g08030, Tp5g02100, Tp1g00410, Tp4g19350, Tp6g30690, Tp2g30570, Tp2g30560, Tp5g17510, Tp4g20400, Tp2g15240, Tp1g10670, Tp5g29260

Targets with a motif in a conserved element (107):
Tp1g01710, Tp1g03060, Tp1g04260, Tp1g06330, Tp1g06980, Tp1g08030, Tp1g08040, Tp1g08970, Tp1g12940, Tp1g13840, Tp1g17960, Tp1g19350, Tp1g20890, Tp1g21450, Tp1g26310, Tp1g34410, Tp1g35740, Tp1g41930, Tp2g14390, Tp2g18370, Tp2g22670, Tp2g27880, Tp2g29570, Tp3g00070, Tp3g01350,
Tp3g01570, Tp3g01660, Tp3g02210, Tp3g05700, Tp3g05840, Tp3g09720, Tp3g14570, Tp3g14610, Tp3g15040, Tp3g16160, Tp3g17090, Tp3g17670, Tp3g19990, Tp3g23210, Tp3g32320, Tp4g00320, Tp4g01070, Tp4g01860, Tp4g03070, Tp4g06450, Tp4g11920, Tp4g12180, Tp4g14150, Tp4g15060, Tp4g18120,
Tp4g23210, Tp4g26240, Tp5g00210, Tp5g07800, Tp5g14620, Tp5g15650, Tp5g17130, Tp5g25780, Tp5g28320, Tp5g30760, Tp5g30820, Tp5g31460, Tp5g33650, Tp5g35770, Tp6g03040, Tp6g03350, Tp6g06560, Tp6g15620, Tp6g18870, Tp6g23170, Tp6g24190, Tp6g24420, Tp6g24430, Tp6g24730, Tp6g25560,
Tp6g26760, Tp6g27130, Tp6g29610, Tp6g31890, Tp6g32440, Tp6g35000, Tp7g00130, Tp7g01720, Tp7g04250, Tp7g07560, Tp7g10210, Tp7g13170, Tp7g14330, Tp7g16710, Tp7g20420, Tp7g21310, Tp7g22390, Tp7g22830, Tp7g23540, Tp7g24740, Tp7g24750, Tp7g25920, Tp7g26650, Tp7g31930, Tp7g32010,
Tp7g32140, Tp7g32150, Tp7g32880, Tp7g34400, Tp7g35440, Tp7g35900, Tp7g37640
